# Mucin type O-glycan biosynthesis - Tauraco erythrolophus (red-crested turaco)
KEGG pathway teo00512
Organism: Tauraco erythrolophus (red-crested turaco) (Eukaryotes > Animals > Birds > other Neoaves)
The steps and any description are KEGG's general ones. This genome's genes are matched to them by orthology.
Only part of this genome's gene assignments is listed here.
Class: Metabolism > Glycan biosynthesis and metabolism

O-glycans are a class of glycans that modify serine or threonine residues of proteins. Biosynthesis of O-glycans starts from the transfer of N-acetylgalactosamine (GalNAc) to serine or threonine. The first GalNAc may be extended with sugars including galactose, N-acetylglucosamine, fucose, or sialic acid, but not mannose, glucose, or xylose. Depending on the sugars added, there are four common O-glycan core structures, cores 1 through 4, and an additional four, cores 5 though 8. Mucins are highly O-glycosylated glycoproteins ubiquitous in mucous secretions on cell surfaces and in body fluids. Mucin O-glycans can be branched, and many sugars or groups of sugars are antigenic. Important modifications of mucin O-glycans include O-acetylation of sialic acid and O-sulfation of galactose and N-acetylglucosamine.

O-glycan biosynthesis, mucin type core (module M00056, partly present)
1) [Protein]-L-serine + UDP-N-acetyl-D-galactosamine => Tn antigen. UDP-N-acetyl-D-galactosamine + [Protein]-L-serine <=> UDP + Tn antigen (R05907, EC 2.4.1.41). Catalysed by polypeptide N-acetylgalactosaminyltransferase: GALNT9 (104371914), GALNT3 (104373629), GALNT5 (104375430), GALNT1 (104375894), GALNT12 (104376315), GALNT18 (104376649), GALNT4 (104378004), GALNT2 (104379154), GALNT16 (104380338), GALNT10 (104382336), GALNT11 (104383318), GALNTL6 (104383575), GALNT15 (104383776).
2) Tn antigen => Thomsen-Friedenreich antigen. UDP-D-galactose + Tn antigen <=> UDP + Thomsen-Friedenreich antigen (R05908, EC 2.4.1.122). Catalysed by glycoprotein-N-acetylgalactosamine 3-beta-galactosyltransferase: C1GALT1 (104381197); C1GALT1-specific chaperone 1: C1GALT1C1 (104373973).
3) Thomsen-Friedenreich antigen => (Gal)1 (GalNAc)1 (GlcNAc)1 (Ser/Thr)1. UDP-N-acetyl-D-glucosamine + Thomsen-Friedenreich antigen <=> UDP + G00025 (R05912, EC 2.4.1.102). Catalysed by beta-1,3-galactosyl-O-glycosyl-glycoprotein beta-1,6-N-acetylglucosaminyltransferase: GCNT1 (104379951); N-acetylglucosaminyltransferase 3, mucin type: GCNT3 (104372846); beta-1,6-N-acetylglucosaminyltransferase 4: GCNT4 (104376986).
4) From the product of step 1: Tn antigen => (GalNAc)1 (GlcNAc)1 (Ser/Thr)1. Reaction R05909.
5) (GalNAc)1 (GlcNAc)1 (Ser/Thr)1 => (GalNAc)1 (GlcNAc)2 (Ser/Thr)1. UDP-N-acetyl-D-glucosamine + G00028 <=> UDP + G00029 (R05915, EC 2.4.1.148). Catalysed by N-acetylglucosaminyltransferase 3, mucin type: GCNT3.
6) From the product of step 1: Tn antigen => (GalNAc)1 (GlcNAc)1 (Ser/Thr)1. UDP-N-acetyl-D-glucosamine + Tn antigen <=> UDP + G00031 (R05910, EC 2.4.1.102). Catalysed by beta-1,3-galactosyl-O-glycosyl-glycoprotein beta-1,6-N-acetylglucosaminyltransferase: GCNT1.

Further reactions
  Tn antigen => Sialyl-Tn antigen. CMP-N-acetylneuraminate + Tn antigen <=> CMP + Sialyl-Tn antigen (R05911, EC 2.4.3.3). Catalysed by alpha-N-acetylgalactosaminide alpha-2,6-sialyltransferase (sialyltransferase 7A): ST6GALNAC1 (104375393).
  Thomsen-Friedenreich antigen => Sialyl T antigen. CMP-N-acetylneuraminate + Thomsen-Friedenreich antigen <=> CMP + Sialyl T antigen (R05913, EC 2.4.3.4). Catalysed by beta-galactoside alpha-2,3-sialyltransferase (sialyltransferase 4A): ST3GAL1 (104376213).
  Sialyl T antigen => (Gal)1 (GalNAc)1 (Neu5Ac)2 (Ser/Thr)1. CMP-N-acetylneuraminate + Sialyl T antigen <=> CMP + G00027 (R05914, EC 2.4.3.3, 2.4.3.7). Catalysed by N-acetylgalactosaminide alpha-2,6-sialyltransferase (sialyltransferase 7D): ST6GALNAC4 (104379391); alpha-N-acetylgalactosaminide alpha-2,6-sialyltransferase (sialyltransferase 7A): ST6GALNAC1; alpha-N-acetylgalactosaminide alpha-2,6-sialyltransferase (sialyltransferase 7B): ST6GALNAC2 (104377943).
  Thomsen-Friedenreich antigen => (Gal)1 (GalNAc)1 (Neu5Ac)1 (Ser/Thr)1. CMP-N-acetylneuraminate + Thomsen-Friedenreich antigen <=> CMP + G10794 (R12704, EC 2.4.3.3). Catalysed by alpha-N-acetylgalactosaminide alpha-2,6-sialyltransferase (sialyltransferase 7A): ST6GALNAC1; alpha-N-acetylgalactosaminide alpha-2,6-sialyltransferase (sialyltransferase 7B): ST6GALNAC2.
  Thomsen-Friedenreich antigen => (Gal)1 (GalNAc)1 (GlcNAc)1 (Ser/Thr)1. UDP-N-acetyl-D-glucosamine + Thomsen-Friedenreich antigen <=> UDP + G13153 (R12705). Catalysed by beta-1,3-N-acetylglucosaminyltransferase 3: 104375381.
  (GalNAc)1 (GlcNAc)1 (Ser/Thr)1 => (Gal)1 (GalNAc)1 (GlcNAc)1 (Ser/Thr)1. UDP-D-galactose + G00031 <=> UDP + G00032 (R07628, EC 2.4.1.-). Catalysed by beta-1,4-galactosyltransferase 5: B4GALT5 (104379306).
